Organism: Arabidopsis thaliana
Source: MapMan bin assignment (MapMan store resource 532)

Genes assigned to this bin (1):
- NEET (2 iron, 2 sulfur cluster binding protein)

MapMan bin: Coenzyme metabolism > iron-sulfur cluster assembly machinery > plastidial SUF system > export machinery > transfer factor (NEET)
Identifier: 7.11.1.3.1
Parent bin: Coenzyme metabolism > iron-sulfur cluster assembly machinery > plastidial SUF system > export machinery
